Vesicle trafficking > endocytic trafficking > ubiquitylated cargo adaptation > cargo deubiquitination
Calamus simplicifolius, MapMan bin assignment (PLAZA 5.0)

Identifier: 22.4.3.2
Parent bin: Vesicle trafficking > endocytic trafficking > ubiquitylated cargo adaptation
Child terms with annotated genes: Vesicle trafficking > endocytic trafficking > ubiquitylated cargo adaptation > cargo deubiquitination > deubiquitinase (AMSH) (7); Vesicle trafficking > endocytic trafficking > ubiquitylated cargo adaptation > cargo deubiquitination > deubiquitinase recruiting protein (BRO1) (3)

Vesicle trafficking > endocytic trafficking > ubiquitylated cargo adaptation > cargo deubiquitination > deubiquitinase (AMSH) (7):
CALSI_Maker00027254, CALSI_Maker00017975, CALSI_Maker00006765, CALSI_Maker00050925, CALSI_Maker00000913, CALSI_Maker00017971, CALSI_Maker00048683

Vesicle trafficking > endocytic trafficking > ubiquitylated cargo adaptation > cargo deubiquitination > deubiquitinase recruiting protein (BRO1) (3):
CALSI_Maker00002285, CALSI_Maker00019341, CALSI_Maker00029981
